Phosphatidylinositol signaling pathway in Spizaetus tyrannus

Class: Signal transduction. Proteins placed by automatic annotation (unreviewed entries).

Member. Genes: Inpp4b (SPITYR_R11787, A0A7L0C5J6)
  1D-myo-inositol 3,4-bisphosphate + H2O = 1D-myo-inositol 3-phosphate + phosphate [RHEA:43388]
Member. Genes: Inpp4a (SPITYR_R00339, A0A7L0C0J7)
  1D-myo-inositol 3,4-bisphosphate + H2O = 1D-myo-inositol 3-phosphate + phosphate [RHEA:43388]
  1D-myo-inositol 1,3,4-trisphosphate + H2O = 1D-myo-inositol 1,3-bisphosphate + phosphate [RHEA:43392]
